Glycerol degradation via glycerol kinase pathway in Adhaeribacter pallidiroseus

Class: Polyol metabolism. Proteins placed by automatic annotation (unreviewed entries).

Sub-pathway: sn-glycerol 3-phosphate from glycerol
Step 1 of 1: glycerol kinase (EC 2.7.1.30). Genes: glpK (AHMF7616_05017, A0A369QSS6)
  glycerol + ATP = sn-glycerol 3-phosphate + ADP + H(+) [RHEA:21644]
